Photosynthesis > calvin cycle > ribulose-1,5-bisphosphat carboxylase/oxygenase (RuBisCo) activity > RuBisCo assembly > auxiliary co-chaperone (CPN10)
Utricularia gibba, MapMan bin assignment (PLAZA 5.0)

Identifier: 1.2.1.2.3
Parent bin: Photosynthesis > calvin cycle > ribulose-1,5-bisphosphat carboxylase/oxygenase (RuBisCo) activity > RuBisCo assembly

Genes assigned to this bin (2):
- unitig_26.g8858
- unitig_750.g28406
